Glutathione biosynthesis in Cladophialophora yegresii CBS 114405

Class: Sulfur metabolism. Proteins placed by automatic annotation (unreviewed entries).

Sub-pathway: glutathione from L-cysteine and L-glutamate
Step 1 of 2: glutamate--cysteine ligase (EC 6.3.2.2). Genes: A1O7_10148 (W9VGP4), A1O7_04605 (W9VX97)
  L-cysteine + L-glutamate + ATP = gamma-L-glutamyl-L-cysteine + ADP + phosphate + H(+) [RHEA:13285]
Step 2 of 2: glutathione synthase (EC 6.3.2.3). Genes: A1O7_03314 (W9W489)
  gamma-L-glutamyl-L-cysteine + glycine + ATP = glutathione + ADP + phosphate + H(+) [RHEA:13557]

Not placed at a step:
Other members. Genes: A1O7_09350 (W9VEW5)
